Organism: Capsella grandiflora
Source: PlantRegMap
Method: promoter motif matches that lie in conserved elements or pass the FunTFBS conservation filter

Targets with a functional binding site (FunTFBS) (390):
Cagra.0003s0009, Cagra.0005s0004, Cagra.0026s0001, Cagra.0026s0050, Cagra.0050s0124, Cagra.0050s0125, Cagra.0062s0028, Cagra.0062s0040, Cagra.0068s0005, Cagra.0083s0005, Cagra.0084s0030, Cagra.0086s0035, Cagra.0090s0023, Cagra.0096s0028, Cagra.0096s0073, Cagra.0096s0080, Cagra.0114s0010, Cagra.0114s0032, Cagra.0133s0049, Cagra.0133s0050, Cagra.0133s0057, Cagra.0133s0067, Cagra.0133s0077, Cagra.0147s0012, Cagra.0154s0033,
Cagra.0159s0001, Cagra.0179s0041, Cagra.0193s0003, Cagra.0193s0004, Cagra.0202s0037, Cagra.0228s0008, Cagra.0228s0010, Cagra.0228s0011, Cagra.0239s0022, Cagra.0248s0011, Cagra.0248s0025, Cagra.0248s0033, Cagra.0248s0038, Cagra.0268s0015, Cagra.0288s0006, Cagra.0288s0007, Cagra.0288s0008, Cagra.0288s0009, Cagra.0301s0017, Cagra.0316s0066, Cagra.0334s0009, Cagra.0334s0022, Cagra.0338s0002, Cagra.0342s0038, Cagra.0349s0001,
Cagra.0349s0002, Cagra.0380s0010, Cagra.0380s0030, Cagra.0380s0042, Cagra.0402s0004, Cagra.0402s0038, Cagra.0447s0010, Cagra.0448s0031, Cagra.0483s0012, Cagra.0487s0010, Cagra.0487s0015, Cagra.0487s0016, Cagra.0495s0028, Cagra.0534s0021, Cagra.0537s0022, Cagra.0537s0024, Cagra.0537s0025, Cagra.0542s0035, Cagra.0551s0051, Cagra.0551s0064, Cagra.0562s0040, Cagra.0562s0052, Cagra.0567s0015, Cagra.0568s0002, Cagra.0568s0077,
Cagra.0568s0164, Cagra.0568s0188, Cagra.0569s0016, Cagra.0578s0077, Cagra.0605s0043, Cagra.0605s0044, Cagra.0605s0060, Cagra.0605s0068, Cagra.0605s0069, Cagra.0608s0014, Cagra.0612s0005, Cagra.0612s0017, Cagra.0612s0069, Cagra.0612s0070, Cagra.0613s0008, Cagra.0613s0009, Cagra.0618s0001, Cagra.0635s0003, Cagra.0635s0032, Cagra.0645s0015, Cagra.0666s0025, Cagra.0666s0026, Cagra.0684s0012, Cagra.0684s0035, Cagra.0686s0033,
Cagra.0686s0034, Cagra.0690s0047, Cagra.0698s0020, Cagra.0698s0021, Cagra.0698s0029, Cagra.0712s0017, Cagra.0712s0034, Cagra.0716s0013, Cagra.0716s0071, Cagra.0736s0008, Cagra.0736s0029, Cagra.0787s0016, Cagra.0796s0026, Cagra.0799s0044, Cagra.0807s0005, Cagra.0812s0002, Cagra.0812s0030, Cagra.0824s0015, Cagra.0834s0011, Cagra.0839s0007, Cagra.0846s0008, Cagra.0846s0009, Cagra.0851s0003, Cagra.0876s0015, Cagra.0891s0041,
Cagra.0891s0042, Cagra.0891s0056, Cagra.0897s0050, Cagra.0897s0082, Cagra.0906s0013, Cagra.0909s0030, Cagra.0917s0038, Cagra.0922s0008, Cagra.0926s0077, Cagra.0931s0001, Cagra.0946s0001, Cagra.0946s0009, Cagra.0964s0008, Cagra.0993s0043, Cagra.0993s0119, Cagra.1013s0005, Cagra.1013s0006, Cagra.10175s0001, Cagra.10221s0015, Cagra.10290s0001, Cagra.10304s0001, Cagra.10304s0010, Cagra.10304s0011, Cagra.1036s0027, Cagra.1036s0072,
Cagra.10427s0041, Cagra.1043s0029, Cagra.10519s0001, Cagra.1062s0010, Cagra.10637s0004, Cagra.1078s0013, Cagra.1078s0020, Cagra.1085s0024, Cagra.1085s0025, Cagra.1085s0078, Cagra.11220s0009, Cagra.1148s0010, Cagra.1148s0012, Cagra.1148s0013, Cagra.11546s0006, Cagra.11552s0002, Cagra.1157s0029, Cagra.11598s0006, Cagra.11598s0007, Cagra.1194s0033, Cagra.1202s0007, Cagra.1226s0092, Cagra.12385s0012, Cagra.12562s0005, Cagra.12609s0004,
Cagra.1264s0013, Cagra.12686s0005, Cagra.1305s0022, Cagra.1317s0057, Cagra.1336s0009, Cagra.13424s0003, Cagra.13574s0001, Cagra.1365s0002, Cagra.13768s0014, Cagra.1383s0078, Cagra.1390s0019, Cagra.1390s0020, Cagra.1398s0028, Cagra.1504s0005, Cagra.1508s0026, Cagra.1508s0027, Cagra.1508s0064, Cagra.1508s0158, Cagra.1517s0020, Cagra.1549s0005, Cagra.1561s0018, Cagra.16111s0004, Cagra.1619s0002, Cagra.16217s0001, Cagra.1626s0008,
Cagra.1626s0027, Cagra.1626s0057, Cagra.1629s0013, Cagra.1629s0033, Cagra.1629s0059, Cagra.1637s0002, Cagra.1637s0004, Cagra.1642s0087, Cagra.16435s0016, Cagra.1655s0003, Cagra.1655s0045, Cagra.1655s0056, Cagra.1655s0063, Cagra.1670s0002, Cagra.1670s0007, Cagra.1671s0051, Cagra.1671s0082, Cagra.1671s0083, Cagra.1671s0168, Cagra.1671s0281, Cagra.1671s0354, Cagra.1681s0005, Cagra.1681s0051, Cagra.1696s0038, Cagra.1714s0008,
Cagra.1725s0009, Cagra.1725s0081, Cagra.1757s0017, Cagra.1757s0023, Cagra.1777s0008, Cagra.1777s0026, Cagra.1777s0037, Cagra.18121s0007, Cagra.18223s0002, Cagra.1822s0041, Cagra.1822s0074, Cagra.1838s0012, Cagra.1838s0014, Cagra.1850s0015, Cagra.1850s0039, Cagra.1873s0006, Cagra.1891s0003, Cagra.19320s0001, Cagra.1952s0030, Cagra.1961s0088, Cagra.1966s0001, Cagra.1968s0116, Cagra.2007s0015, Cagra.2097s0013, Cagra.2098s0063,
Cagra.21102s0004, Cagra.2179s0038, Cagra.2179s0039, Cagra.2192s0012, Cagra.2233s0002, Cagra.2235s0034, Cagra.2238s0039, Cagra.2240s0021, Cagra.2248s0017, Cagra.2252s0010, Cagra.23063s0003, Cagra.2306s0007, Cagra.2306s0018, Cagra.2331s0002, Cagra.2337s0009, Cagra.2346s0018, Cagra.2350s0019, Cagra.2369s0003, Cagra.23907s0011, Cagra.23907s0012, Cagra.2418s0006, Cagra.2471s0047, Cagra.2495s0019, Cagra.2515s0055, Cagra.2519s0018,
Cagra.2519s0038, Cagra.2524s0003, Cagra.2524s0004, Cagra.2584s0010, Cagra.2625s0004, Cagra.2625s0008, Cagra.2641s0011, Cagra.2675s0005, Cagra.2692s0024, Cagra.2776s0005, Cagra.2848s0041, Cagra.2848s0063, Cagra.2897s0008, Cagra.2968s0003, Cagra.3060s0001, Cagra.3132s0015, Cagra.3166s0049, Cagra.3217s0002, Cagra.3217s0013, Cagra.3271s0006, Cagra.3285s0001, Cagra.3285s0006, Cagra.3285s0016, Cagra.3373s0035, Cagra.3395s0006,
Cagra.3501s0031, Cagra.3501s0067, Cagra.3501s0071, Cagra.3501s0076, Cagra.3501s0138, Cagra.3517s0004, Cagra.3517s0042, Cagra.3568s0001, Cagra.3598s0010, Cagra.3598s0011, Cagra.3631s0014, Cagra.3631s0015, Cagra.3641s0008, Cagra.3706s0022, Cagra.3706s0023, Cagra.3745s0010, Cagra.3756s0007, Cagra.3957s0012, Cagra.4006s0011, Cagra.4006s0038, Cagra.4031s0016, Cagra.4031s0019, Cagra.4031s0036, Cagra.4031s0044, Cagra.4082s0018,
Cagra.4195s0007, Cagra.4205s0005, Cagra.4237s0010, Cagra.4243s0021, Cagra.4290s0019, Cagra.4326s0006, Cagra.4326s0007, Cagra.4395s0029, Cagra.4395s0030, Cagra.4395s0059, Cagra.4395s0127, Cagra.4395s0196, Cagra.4395s0212, Cagra.4395s0213, Cagra.4396s0053, Cagra.4553s0022, Cagra.4686s0008, Cagra.4686s0014, Cagra.4845s0007, Cagra.4894s0004, Cagra.4909s0001, Cagra.4909s0007, Cagra.4909s0032, Cagra.5118s0044, Cagra.5163s0011,
Cagra.5222s0009, Cagra.5224s0010, Cagra.5476s0004, Cagra.5476s0005, Cagra.5557s0007, Cagra.5641s0006, Cagra.5961s0001, Cagra.6034s0004, Cagra.6170s0005, Cagra.6170s0006, Cagra.6321s0007, Cagra.6777s0019, Cagra.6777s0024, Cagra.6777s0027, Cagra.6845s0021, Cagra.6845s0045, Cagra.6845s0076, Cagra.6942s0015, Cagra.7286s0003, Cagra.7309s0002, Cagra.7352s0005, Cagra.7352s0006, Cagra.7352s0013, Cagra.7526s0025, Cagra.7526s0026,
Cagra.7526s0029, Cagra.7623s0002, Cagra.8004s0002, Cagra.8287s0003, Cagra.8407s0005, Cagra.8477s0014, Cagra.8551s0006, Cagra.8563s0001, Cagra.8967s0011, Cagra.9217s0016, Cagra.9490s0011, Cagra.9490s0012, Cagra.9514s0002, Cagra.9785s0005, Cagra.9785s0006

Targets with a motif in a conserved element (1204):
Cagra.0001s0019, Cagra.0003s0006, Cagra.0003s0037, Cagra.0004s0027, Cagra.0007s0003, Cagra.0007s0032, Cagra.0007s0036, Cagra.0007s0062, Cagra.0007s0068, Cagra.0026s0027, Cagra.0026s0028, Cagra.0026s0047, Cagra.0026s0058, Cagra.0026s0059, Cagra.0027s0015, Cagra.0050s0009, Cagra.0050s0015, Cagra.0050s0016, Cagra.0050s0021, Cagra.0050s0027, Cagra.0050s0088, Cagra.0050s0110, Cagra.0050s0114, Cagra.0053s0003, Cagra.0053s0008,
Cagra.0056s0003, Cagra.0056s0004, Cagra.0056s0008, Cagra.0056s0026, Cagra.0062s0010, Cagra.0062s0027, Cagra.0062s0041, Cagra.0068s0010, Cagra.0068s0011, Cagra.0069s0004, Cagra.0077s0004, Cagra.0084s0027, Cagra.0084s0041, Cagra.0084s0054, Cagra.0084s0087, Cagra.0084s0088, Cagra.0086s0006, Cagra.0086s0045, Cagra.0086s0062, Cagra.0090s0003, Cagra.0090s0019, Cagra.0090s0020, Cagra.0094s0003, Cagra.0094s0025, Cagra.0094s0028,
Cagra.0096s0021, Cagra.0096s0034, Cagra.0096s0062, Cagra.0096s0065, Cagra.0096s0077, Cagra.0104s0001, Cagra.0110s0013, Cagra.0114s0028, Cagra.0114s0056, Cagra.0114s0061, Cagra.0114s0069, Cagra.0133s0022, Cagra.0133s0030, Cagra.0133s0034, Cagra.0133s0038, Cagra.0133s0039, Cagra.0133s0042, Cagra.0133s0058, Cagra.0133s0068, Cagra.0133s0085, Cagra.0133s0091, Cagra.0133s0100, Cagra.0134s0016, Cagra.0139s0004, Cagra.0147s0010,
Cagra.0147s0020, Cagra.0147s0021, Cagra.0147s0032, Cagra.0149s0010, Cagra.0154s0005, Cagra.0154s0016, Cagra.0154s0024, Cagra.0154s0025, Cagra.0154s0027, Cagra.0154s0037, Cagra.0160s0006, Cagra.0167s0012, Cagra.0179s0002, Cagra.0179s0003, Cagra.0179s0010, Cagra.0179s0019, Cagra.0179s0044, Cagra.0202s0003, Cagra.0202s0008, Cagra.0205s0001, Cagra.0205s0002, Cagra.0205s0007, Cagra.0210s0004, Cagra.0210s0006, Cagra.0216s0017,
Cagra.0216s0045, Cagra.0218s0005, Cagra.0228s0016, Cagra.0228s0034, Cagra.0228s0064, Cagra.0239s0068, Cagra.0239s0078, Cagra.0244s0007, Cagra.0248s0015, Cagra.0248s0017, Cagra.0248s0024, Cagra.0248s0044, Cagra.0248s0073, Cagra.0248s0102, Cagra.0248s0105, Cagra.0248s0118, Cagra.0248s0119, Cagra.0248s0130, Cagra.0248s0131, Cagra.0255s0010, Cagra.0255s0024, Cagra.0255s0035, Cagra.0259s0005, Cagra.0259s0010, Cagra.0263s0007,
Cagra.0268s0020, Cagra.0268s0024, Cagra.0277s0014, Cagra.0277s0019, Cagra.0301s0063, Cagra.0316s0007, Cagra.0316s0023, Cagra.0316s0030, Cagra.0316s0041, Cagra.0316s0049, Cagra.0316s0064, Cagra.0316s0069, Cagra.0316s0075, Cagra.0316s0081, Cagra.0334s0020, Cagra.0334s0026, Cagra.0334s0027, Cagra.0334s0030, Cagra.0334s0031, Cagra.0338s0017, Cagra.0338s0018, Cagra.0338s0025, Cagra.0342s0003, Cagra.0342s0005, Cagra.0342s0008,
Cagra.0342s0017, Cagra.0342s0050, Cagra.0342s0059, Cagra.0352s0030, Cagra.0380s0027, Cagra.0380s0047, Cagra.0380s0056, Cagra.0381s0004, Cagra.0381s0009, Cagra.0389s0001, Cagra.0402s0022, Cagra.0402s0055, Cagra.0402s0071, Cagra.0402s0072, Cagra.0404s0013, Cagra.0410s0008, Cagra.0417s0007, Cagra.0430s0019, Cagra.0430s0056, Cagra.0430s0057, Cagra.0434s0039, Cagra.0434s0040, Cagra.0434s0053, Cagra.0434s0064, Cagra.0434s0068,
Cagra.0444s0001, Cagra.0448s0009, Cagra.0448s0020, Cagra.0448s0056, Cagra.0450s0025, Cagra.0456s0013, Cagra.0483s0008, Cagra.0483s0009, Cagra.0483s0011, Cagra.0483s0028, Cagra.0483s0032, Cagra.0483s0034, Cagra.0483s0064, Cagra.0483s0065, Cagra.0483s0067, Cagra.0487s0005, Cagra.0495s0039, Cagra.0495s0061, Cagra.0495s0065, Cagra.0503s0004, Cagra.0534s0046, Cagra.0534s0048, Cagra.0535s0004, Cagra.0537s0006, Cagra.0542s0010,
Cagra.0542s0044, Cagra.0542s0058, Cagra.0551s0028, Cagra.0551s0060, Cagra.0562s0008, Cagra.0562s0055, Cagra.0566s0011, Cagra.0568s0004, Cagra.0568s0011, Cagra.0568s0023, Cagra.0568s0105, Cagra.0568s0107, Cagra.0568s0112, Cagra.0568s0116, Cagra.0568s0119, Cagra.0568s0140, Cagra.0568s0183, Cagra.0568s0197, Cagra.0568s0223, Cagra.0568s0224, Cagra.0568s0235, Cagra.0569s0014, Cagra.0569s0015, Cagra.0570s0036, Cagra.0570s0041,
Cagra.0578s0002, Cagra.0578s0035, Cagra.0578s0036, Cagra.0578s0037, Cagra.0578s0046, Cagra.0578s0085, Cagra.0594s0006, Cagra.0594s0009, Cagra.0594s0010, Cagra.0596s0001, Cagra.0596s0028, Cagra.0596s0060, Cagra.0605s0006, Cagra.0605s0059, Cagra.0605s0066, Cagra.0605s0079, Cagra.0605s0080, Cagra.0605s0106, Cagra.0605s0107, Cagra.0608s0003, Cagra.0612s0018, Cagra.0612s0024, Cagra.0612s0049, Cagra.0612s0076, Cagra.0612s0088,
Cagra.0622s0015, Cagra.0622s0018, Cagra.0629s0014, Cagra.0629s0024, Cagra.0647s0002, Cagra.0650s0004, Cagra.0664s0002, Cagra.0664s0006, Cagra.0664s0018, Cagra.0664s0019, Cagra.0664s0025, Cagra.0664s0026, Cagra.0664s0048, Cagra.0664s0049, Cagra.0664s0057, Cagra.0664s0066, Cagra.0664s0071, Cagra.0664s0077, Cagra.0664s0083, Cagra.0664s0084, Cagra.0666s0010, Cagra.0666s0012, Cagra.0666s0013, Cagra.0666s0017, Cagra.0666s0019,
Cagra.0666s0029, Cagra.0666s0030, Cagra.0666s0040, Cagra.0666s0042, Cagra.0682s0001, Cagra.0684s0007, Cagra.0684s0036, Cagra.0686s0021, Cagra.0686s0054, Cagra.0686s0056, Cagra.0686s0064, Cagra.0686s0075, Cagra.0686s0076, Cagra.0686s0079, Cagra.0690s0027, Cagra.0690s0037, Cagra.0691s0003, Cagra.0691s0006, Cagra.0698s0009, Cagra.0698s0010, Cagra.0698s0022, Cagra.0698s0023, Cagra.0698s0025, Cagra.0701s0023, Cagra.0712s0001,
Cagra.0712s0024, Cagra.0716s0003, Cagra.0716s0006, Cagra.0716s0019, Cagra.0716s0022, Cagra.0751s0023, Cagra.0753s0003, Cagra.0753s0007, Cagra.0753s0017, Cagra.0753s0018, Cagra.0787s0009, Cagra.0787s0013, Cagra.0799s0004, Cagra.0799s0005, Cagra.0799s0006, Cagra.0799s0007, Cagra.0799s0031, Cagra.0799s0094, Cagra.0799s0095, Cagra.0802s0002, Cagra.0805s0014, Cagra.0807s0009, Cagra.0812s0004, Cagra.0812s0005, Cagra.0812s0025,
Cagra.0824s0023, Cagra.0824s0028, Cagra.0824s0114, Cagra.0834s0043, Cagra.0839s0006, Cagra.0844s0006, Cagra.0844s0030, Cagra.0844s0047, Cagra.0860s0003, Cagra.0860s0024, Cagra.0876s0007, Cagra.0876s0023, Cagra.0876s0039, Cagra.0878s0004, Cagra.0878s0006, Cagra.0884s0014, Cagra.0888s0004, Cagra.0888s0019, Cagra.0891s0010, Cagra.0891s0018, Cagra.0891s0019, Cagra.0891s0043, Cagra.0891s0055, Cagra.0891s0058, Cagra.0891s0081,
Cagra.0891s0082, Cagra.0891s0084, Cagra.0891s0089, Cagra.0891s0095, Cagra.0897s0015, Cagra.0897s0016, Cagra.0897s0019, Cagra.0897s0020, Cagra.0897s0022, Cagra.0897s0043, Cagra.0897s0062, Cagra.0897s0069, Cagra.0897s0073, Cagra.0897s0093, Cagra.0906s0015, Cagra.0906s0026, Cagra.0914s0022, Cagra.0917s0016, Cagra.0917s0017, Cagra.0917s0019, Cagra.0917s0031, Cagra.0917s0037, Cagra.0917s0050, Cagra.0917s0055, Cagra.0917s0064,
Cagra.0917s0065, Cagra.0917s0069, Cagra.0917s0070, Cagra.0917s0072, Cagra.0922s0002, Cagra.0925s0007, Cagra.0925s0016, Cagra.0925s0046, Cagra.0926s0009, Cagra.0926s0024, Cagra.0926s0050, Cagra.0926s0052, Cagra.0926s0083, Cagra.0926s0103, Cagra.0946s0024, Cagra.0946s0032, Cagra.0946s0033, Cagra.0952s0001, Cagra.0952s0008, Cagra.0959s0001, Cagra.0993s0014, Cagra.0993s0020, Cagra.0993s0077, Cagra.0993s0107, Cagra.0998s0011,
Cagra.1004s0009, Cagra.1013s0001, Cagra.1013s0049, Cagra.10198s0002, Cagra.10221s0002, Cagra.10221s0024, Cagra.10291s0002, Cagra.10304s0005, Cagra.10304s0006, Cagra.10304s0007, Cagra.10304s0028, Cagra.1036s0023, Cagra.1036s0057, Cagra.1036s0070, Cagra.1036s0071, Cagra.10399s0010, Cagra.10427s0001, Cagra.10427s0006, Cagra.10427s0019, Cagra.10427s0021, Cagra.10427s0022, Cagra.1043s0007, Cagra.1043s0012, Cagra.1043s0013, Cagra.1043s0017,
Cagra.1043s0027, Cagra.10445s0004, Cagra.10445s0012, Cagra.10510s0003, Cagra.10510s0011, Cagra.1062s0017, Cagra.1062s0023, Cagra.1062s0025, Cagra.1062s0042, Cagra.1062s0047, Cagra.10726s0018, Cagra.1074s0002, Cagra.1076s0001, Cagra.1078s0017, Cagra.10840s0003, Cagra.10840s0006, Cagra.1085s0011, Cagra.1085s0013, Cagra.1085s0015, Cagra.1085s0046, Cagra.1085s0056, Cagra.1085s0071, Cagra.1097s0008, Cagra.1100s0005, Cagra.11017s0002,
Cagra.1110s0010, Cagra.11216s0003, Cagra.11216s0008, Cagra.1131s0005, Cagra.1131s0006, Cagra.1131s0016, Cagra.1136s0010, Cagra.11546s0004, Cagra.11546s0014, Cagra.1157s0007, Cagra.1157s0011, Cagra.1157s0024, Cagra.11598s0009, Cagra.1189s0014, Cagra.1189s0029, Cagra.1189s0033, Cagra.1194s0009, Cagra.1194s0037, Cagra.1194s0074, Cagra.1195s0019, Cagra.1195s0020, Cagra.1201s0002, Cagra.1202s0001, Cagra.1202s0009, Cagra.1209s0001,
Cagra.1211s0017, Cagra.1216s0006, Cagra.1216s0013, Cagra.1225s0002, Cagra.1225s0014, Cagra.1225s0021, Cagra.1225s0032, Cagra.1225s0046, Cagra.1225s0058, Cagra.1225s0076, Cagra.1225s0077, Cagra.1225s0079, Cagra.1225s0096, Cagra.1225s0106, Cagra.1226s0043, Cagra.1226s0045, Cagra.1226s0060, Cagra.12398s0005, Cagra.1249s0010, Cagra.12501s0002, Cagra.1255s0004, Cagra.1255s0005, Cagra.1261s0019, Cagra.1262s0015, Cagra.1262s0019,
Cagra.1264s0004, Cagra.1264s0007, Cagra.1264s0012, Cagra.12686s0002, Cagra.12686s0003, Cagra.1268s0006, Cagra.1269s0002, Cagra.1269s0004, Cagra.1301s0004, Cagra.13056s0008, Cagra.1305s0012, Cagra.1305s0025, Cagra.1310s0008, Cagra.13170s0008, Cagra.13170s0009, Cagra.1317s0002, Cagra.1317s0022, Cagra.1317s0061, Cagra.1317s0074, Cagra.1317s0077, Cagra.1329s0004, Cagra.13389s0005, Cagra.13389s0013, Cagra.13424s0006, Cagra.13424s0008,
Cagra.13489s0001, Cagra.13578s0001, Cagra.13611s0002, Cagra.13611s0003, Cagra.1361s0009, Cagra.1361s0024, Cagra.1361s0053, Cagra.1361s0054, Cagra.1361s0056, Cagra.1361s0063, Cagra.1361s0067, Cagra.1365s0012, Cagra.1365s0052, Cagra.1365s0069, Cagra.1365s0077, Cagra.1365s0107, Cagra.1365s0113, Cagra.1372s0009, Cagra.1372s0012, Cagra.1372s0032, Cagra.1372s0033, Cagra.13768s0008, Cagra.13768s0016, Cagra.1383s0007, Cagra.1383s0010,
Cagra.1383s0011, Cagra.1383s0032, Cagra.1383s0037, Cagra.1390s0001, Cagra.1390s0008, Cagra.1390s0013, Cagra.1390s0014, Cagra.1393s0001, Cagra.1393s0002, Cagra.1393s0007, Cagra.13960s0005, Cagra.1398s0006, Cagra.1398s0010, Cagra.1398s0029, Cagra.1398s0045, Cagra.14151s0003, Cagra.14151s0004, Cagra.14151s0006, Cagra.1415s0007, Cagra.1427s0004, Cagra.14303s0002, Cagra.14982s0006, Cagra.15036s0012, Cagra.15036s0034, Cagra.15036s0042,
Cagra.15036s0044, Cagra.15036s0055, Cagra.15036s0058, Cagra.1504s0018, Cagra.1504s0022, Cagra.1504s0042, Cagra.1504s0043, Cagra.1504s0052, Cagra.1504s0053, Cagra.1504s0056, Cagra.1504s0057, Cagra.1504s0068, Cagra.1504s0069, Cagra.1504s0070, Cagra.1508s0051, Cagra.1508s0052, Cagra.1508s0056, Cagra.1508s0078, Cagra.1508s0079, Cagra.1508s0090, Cagra.1508s0103, Cagra.1508s0108, Cagra.1508s0120, Cagra.1508s0142, Cagra.1508s0175,
Cagra.15158s0002, Cagra.1517s0016, Cagra.1517s0028, Cagra.1517s0029, Cagra.1517s0040, Cagra.1535s0005, Cagra.1535s0014, Cagra.1561s0003, Cagra.1561s0004, Cagra.1561s0029, Cagra.1561s0043, Cagra.1561s0044, Cagra.1561s0046, Cagra.1561s0048, Cagra.1562s0034, Cagra.1569s0012, Cagra.15822s0009, Cagra.15822s0010, Cagra.15822s0013, Cagra.1582s0007, Cagra.1582s0020, Cagra.1597s0019, Cagra.16111s0008, Cagra.1618s0014, Cagra.1626s0043,
Cagra.1629s0010, Cagra.1629s0021, Cagra.1629s0028, Cagra.1629s0049, Cagra.1629s0073, Cagra.1629s0079, Cagra.1629s0085, Cagra.1632s0019, Cagra.1632s0035, Cagra.1642s0004, Cagra.1642s0029, Cagra.1642s0041, Cagra.1642s0052, Cagra.1642s0085, Cagra.1642s0105, Cagra.16435s0002, Cagra.1648s0001, Cagra.1655s0006, Cagra.1655s0024, Cagra.1655s0025, Cagra.1658s0001, Cagra.1658s0002, Cagra.1659s0004, Cagra.16630s0004, Cagra.16630s0009,
Cagra.1670s0024, Cagra.1671s0049, Cagra.1671s0054, Cagra.1671s0064, Cagra.1671s0105, Cagra.1671s0166, Cagra.1671s0205, Cagra.1671s0216, Cagra.1671s0217, Cagra.1671s0251, Cagra.1671s0252, Cagra.1671s0275, Cagra.1671s0290, Cagra.1671s0296, Cagra.1671s0297, Cagra.1671s0316, Cagra.1671s0318, Cagra.1671s0333, Cagra.1671s0353, Cagra.1671s0407, Cagra.16771s0003, Cagra.1681s0002, Cagra.1681s0003, Cagra.1681s0037, Cagra.1681s0042,
Cagra.1681s0059, Cagra.16943s0002, Cagra.1695s0026, Cagra.1696s0009, Cagra.1696s0010, Cagra.1696s0031, Cagra.1696s0035, Cagra.1696s0036, Cagra.1696s0056, Cagra.1696s0057, Cagra.1707s0012, Cagra.1714s0011, Cagra.1718s0011, Cagra.1725s0008, Cagra.1725s0054, Cagra.1725s0059, Cagra.1725s0076, Cagra.1725s0089, Cagra.1725s0102, Cagra.1725s0108, Cagra.1725s0130, Cagra.1725s0133, Cagra.1731s0003, Cagra.1742s0012, Cagra.1742s0016,
Cagra.1742s0030, Cagra.1742s0041, Cagra.1742s0048, Cagra.1752s0002, Cagra.1757s0006, Cagra.1772s0013, Cagra.1777s0009, Cagra.1777s0010, Cagra.1777s0011, Cagra.1822s0005, Cagra.1822s0006, Cagra.1822s0012, Cagra.1822s0037, Cagra.1822s0057, Cagra.1822s0062, Cagra.1822s0079, Cagra.1838s0025, Cagra.1838s0036, Cagra.1841s0001, Cagra.1850s0024, Cagra.1884s0011, Cagra.1884s0012, Cagra.1891s0007, Cagra.1891s0008, Cagra.19062s0001,
Cagra.19062s0002, Cagra.1945s0003, Cagra.1945s0004, Cagra.1953s0001, Cagra.1960s0008, Cagra.1960s0009, Cagra.1961s0013, Cagra.1961s0027, Cagra.1961s0031, Cagra.1961s0052, Cagra.1961s0065, Cagra.1968s0057, Cagra.1968s0092, Cagra.1968s0128, Cagra.1968s0151, Cagra.1981s0014, Cagra.1981s0037, Cagra.1995s0008, Cagra.2007s0006, Cagra.2007s0052, Cagra.2007s0053, Cagra.2021s0006, Cagra.2026s0008, Cagra.2026s0018, Cagra.2026s0019,
Cagra.2027s0005, Cagra.20893s0007, Cagra.20893s0008, Cagra.20943s0007, Cagra.2098s0022, Cagra.2098s0033, Cagra.2098s0070, Cagra.2098s0071, Cagra.2098s0075, Cagra.2098s0076, Cagra.20992s0002, Cagra.2104s0021, Cagra.2117s0027, Cagra.2129s0008, Cagra.2129s0014, Cagra.2145s0001, Cagra.2145s0002, Cagra.2151s0007, Cagra.21650s0003, Cagra.21650s0004, Cagra.2171s0005, Cagra.2171s0014, Cagra.2171s0015, Cagra.2174s0001, Cagra.2175s0043,
Cagra.2179s0012, Cagra.2179s0026, Cagra.2179s0036, Cagra.2197s0022, Cagra.2197s0023, Cagra.2197s0024, Cagra.21986s0006, Cagra.2231s0007, Cagra.2231s0013, Cagra.2231s0020, Cagra.2231s0028, Cagra.2236s0004, Cagra.2236s0005, Cagra.2236s0006, Cagra.2236s0009, Cagra.2236s0017, Cagra.2236s0038, Cagra.2236s0039, Cagra.2236s0045, Cagra.2238s0030, Cagra.2238s0052, Cagra.2238s0055, Cagra.2238s0073, Cagra.2238s0075, Cagra.2238s0097,
Cagra.2238s0100, Cagra.2240s0004, Cagra.2240s0009, Cagra.2240s0022, Cagra.2240s0023, Cagra.2240s0034, Cagra.2240s0046, Cagra.2248s0021, Cagra.2252s0001, Cagra.2261s0010, Cagra.2300s0002, Cagra.2306s0011, Cagra.2306s0019, Cagra.2306s0026, Cagra.2306s0031, Cagra.2315s0013, Cagra.2342s0003, Cagra.2346s0005, Cagra.2346s0010, Cagra.2350s0030, Cagra.2350s0031, Cagra.2350s0032, Cagra.2350s0033, Cagra.2350s0040, Cagra.2350s0086,
Cagra.2350s0090, Cagra.2364s0001, Cagra.2369s0004, Cagra.2374s0024, Cagra.2374s0025, Cagra.2374s0049, Cagra.2374s0065, Cagra.2381s0003, Cagra.2381s0004, Cagra.2418s0018, Cagra.2418s0019, Cagra.2418s0023, Cagra.2418s0024, Cagra.2438s0019, Cagra.2438s0030, Cagra.2438s0031, Cagra.2438s0040, Cagra.24395s0002, Cagra.2460s0048, Cagra.2460s0050, Cagra.2468s0003, Cagra.2468s0004, Cagra.2471s0005, Cagra.2471s0006, Cagra.2471s0020,
Cagra.2471s0024, Cagra.2471s0038, Cagra.2471s0039, Cagra.2471s0055, Cagra.2471s0060, Cagra.2481s0004, Cagra.2489s0008, Cagra.2493s0001, Cagra.2494s0003, Cagra.2494s0004, Cagra.2494s0016, Cagra.2495s0015, Cagra.2495s0029, Cagra.2495s0033, Cagra.2515s0033, Cagra.2515s0039, Cagra.2515s0040, Cagra.2515s0048, Cagra.2515s0052, Cagra.2515s0053, Cagra.2515s0056, Cagra.2515s0057, Cagra.2515s0069, Cagra.2515s0074, Cagra.2516s0003,
Cagra.2516s0012, Cagra.2519s0027, Cagra.2519s0055, Cagra.2564s0012, Cagra.2566s0005, Cagra.25917s0011, Cagra.25917s0014, Cagra.2622s0001, Cagra.2622s0024, Cagra.2622s0052, Cagra.2625s0005, Cagra.2625s0022, Cagra.26283s0001, Cagra.2636s0016, Cagra.2637s0021, Cagra.2641s0008, Cagra.2641s0013, Cagra.2641s0018, Cagra.2654s0010, Cagra.2692s0028, Cagra.2692s0038, Cagra.2692s0039, Cagra.2766s0005, Cagra.2771s0001, Cagra.2776s0004,
Cagra.2776s0006, Cagra.2776s0022, Cagra.2794s0003, Cagra.2826s0001, Cagra.2848s0088, Cagra.2897s0022, Cagra.2897s0023, Cagra.2897s0024, Cagra.2935s0010, Cagra.2951s0001, Cagra.2961s0002, Cagra.2961s0016, Cagra.2961s0022, Cagra.2961s0034, Cagra.2991s0009, Cagra.2991s0010, Cagra.2991s0011, Cagra.2991s0028, Cagra.2991s0029, Cagra.2991s0046, Cagra.2997s0002, Cagra.3060s0002, Cagra.3125s0009, Cagra.3166s0007, Cagra.3166s0011,
Cagra.3166s0021, Cagra.3166s0056, Cagra.3166s0064, Cagra.3181s0012, Cagra.3198s0002, Cagra.3262s0002, Cagra.3264s0003, Cagra.3285s0015, Cagra.3325s0009, Cagra.3343s0004, Cagra.3346s0029, Cagra.3356s0001, Cagra.3356s0002, Cagra.3356s0059, Cagra.3356s0073, Cagra.3359s0005, Cagra.3359s0007, Cagra.3364s0006, Cagra.3366s0013, Cagra.3392s0001, Cagra.3395s0003, Cagra.3418s0002, Cagra.3418s0004, Cagra.3418s0005, Cagra.3418s0006,
Cagra.3418s0007, Cagra.3418s0008, Cagra.3432s0010, Cagra.3467s0005, Cagra.3467s0012, Cagra.3467s0014, Cagra.3467s0036, Cagra.3501s0010, Cagra.3501s0012, Cagra.3501s0032, Cagra.3501s0043, Cagra.3501s0099, Cagra.3501s0102, Cagra.3501s0122, Cagra.3501s0136, Cagra.3501s0157, Cagra.3517s0013, Cagra.3517s0022, Cagra.3519s0022, Cagra.3519s0023, Cagra.3519s0032, Cagra.3519s0033, Cagra.3527s0004, Cagra.3527s0031, Cagra.3527s0035,
Cagra.3527s0050, Cagra.3527s0060, Cagra.3598s0007, Cagra.3598s0008, Cagra.3598s0017, Cagra.3641s0021, Cagra.3675s0011, Cagra.3706s0003, Cagra.3706s0006, Cagra.3706s0019, Cagra.3775s0003, Cagra.3793s0002, Cagra.3807s0042, Cagra.3821s0002, Cagra.3834s0003, Cagra.3834s0004, Cagra.3899s0001, Cagra.3924s0001, Cagra.3954s0020, Cagra.3954s0024, Cagra.3960s0002, Cagra.4003s0007, Cagra.4003s0022, Cagra.4003s0030, Cagra.4003s0047,
Cagra.4006s0020, Cagra.4031s0010, Cagra.4031s0015, Cagra.4031s0027, Cagra.4031s0034, Cagra.4082s0031, Cagra.4082s0032, Cagra.4093s0013, Cagra.4138s0003, Cagra.4138s0040, Cagra.4153s0009, Cagra.4153s0021, Cagra.4169s0005, Cagra.4170s0002, Cagra.4195s0005, Cagra.4222s0006, Cagra.4237s0016, Cagra.4237s0017, Cagra.4237s0018, Cagra.4243s0014, Cagra.4243s0019, Cagra.4273s0001, Cagra.4273s0012, Cagra.4290s0018, Cagra.4290s0021,
Cagra.4306s0011, Cagra.4306s0015, Cagra.4318s0002, Cagra.4329s0005, Cagra.4348s0012, Cagra.4354s0006, Cagra.4395s0027, Cagra.4395s0028, Cagra.4395s0102, Cagra.4395s0105, Cagra.4395s0106, Cagra.4395s0116, Cagra.4395s0169, Cagra.4395s0171, Cagra.4396s0006, Cagra.4396s0016, Cagra.4396s0017, Cagra.4396s0068, Cagra.4396s0072, Cagra.4440s0005, Cagra.4440s0012, Cagra.4456s0002, Cagra.4456s0008, Cagra.4491s0001, Cagra.4553s0018,
Cagra.4553s0020, Cagra.4610s0006, Cagra.4622s0005, Cagra.4686s0005, Cagra.4686s0018, Cagra.4694s0004, Cagra.4694s0013, Cagra.4714s0005, Cagra.4739s0001, Cagra.4739s0010, Cagra.4739s0016, Cagra.4835s0002, Cagra.4845s0002, Cagra.4845s0011, Cagra.4849s0015, Cagra.4894s0008, Cagra.4894s0025, Cagra.4894s0026, Cagra.4909s0009, Cagra.4962s0002, Cagra.5013s0009, Cagra.5059s0002, Cagra.5070s0022, Cagra.5118s0017, Cagra.5118s0033,
Cagra.5118s0034, Cagra.5120s0003, Cagra.5131s0005, Cagra.5163s0007, Cagra.5198s0008, Cagra.5222s0005, Cagra.5249s0004, Cagra.5323s0008, Cagra.5414s0010, Cagra.5414s0022, Cagra.5414s0024, Cagra.5414s0027, Cagra.5414s0036, Cagra.5414s0049, Cagra.5476s0007, Cagra.5494s0007, Cagra.5525s0001, Cagra.5588s0003, Cagra.5588s0005, Cagra.5588s0012, Cagra.5627s0006, Cagra.5641s0004, Cagra.5641s0005, Cagra.5641s0011, Cagra.5641s0016,
Cagra.5641s0034, Cagra.5641s0047, Cagra.5647s0016, Cagra.5650s0018, Cagra.5742s0007, Cagra.5742s0017, Cagra.5770s0008, Cagra.5770s0010, Cagra.5770s0011, Cagra.5961s0003, Cagra.5961s0006, Cagra.6011s0004, Cagra.6011s0011, Cagra.6011s0020, Cagra.6054s0003, Cagra.6133s0021, Cagra.6152s0004, Cagra.6160s0007, Cagra.6160s0009, Cagra.6160s0025, Cagra.6160s0026, Cagra.6170s0013, Cagra.6197s0015, Cagra.6206s0001, Cagra.6251s0003,
Cagra.6254s0003, Cagra.6254s0008, Cagra.6254s0009, Cagra.6254s0012, Cagra.6254s0013, Cagra.6254s0025, Cagra.6254s0033, Cagra.6369s0003, Cagra.6372s0012, Cagra.6400s0007, Cagra.6414s0002, Cagra.6414s0003, Cagra.6594s0023, Cagra.6624s0011, Cagra.6624s0013, Cagra.6624s0027, Cagra.6624s0028, Cagra.6677s0003, Cagra.6767s0002, Cagra.6845s0004, Cagra.6845s0031, Cagra.6845s0070, Cagra.6857s0003, Cagra.6942s0013, Cagra.6942s0028,
Cagra.6942s0044, Cagra.6943s0013, Cagra.7028s0002, Cagra.7055s0010, Cagra.7094s0011, Cagra.7234s0003, Cagra.7234s0004, Cagra.7242s0007, Cagra.7286s0006, Cagra.7286s0010, Cagra.7286s0011, Cagra.7286s0012, Cagra.7393s0004, Cagra.7393s0005, Cagra.7393s0015, Cagra.7520s0004, Cagra.7526s0020, Cagra.7786s0001, Cagra.7865s0023, Cagra.7974s0002, Cagra.8005s0017, Cagra.8005s0020, Cagra.8024s0010, Cagra.8164s0004, Cagra.8209s0005,
Cagra.8346s0008, Cagra.8452s0001, Cagra.8452s0002, Cagra.8472s0002, Cagra.8563s0002, Cagra.8563s0003, Cagra.8576s0002, Cagra.8632s0002, Cagra.8632s0003, Cagra.9017s0005, Cagra.9128s0006, Cagra.9217s0027, Cagra.9332s0001, Cagra.9490s0007, Cagra.9490s0014, Cagra.9490s0017, Cagra.9490s0018, Cagra.9501s0009, Cagra.9514s0005, Cagra.9536s0002, Cagra.9536s0013, Cagra.9566s0006, Cagra.9568s0004, Cagra.9568s0007, Cagra.9616s0001,
Cagra.9785s0004, Cagra.9801s0002, Cagra.9801s0010, Cagra.9801s0022

Regulon: Cagra.2418s0001 targets
